Organism: Solanum lycopersicum
Source: MapMan bin assignment (PLAZA 5.0)

Genes assigned to this bin (1):
- LOC101252331 (protein TIC 21, chloroplastic)

MapMan bin: Nutrient uptake > metal homeostasis > iron > iron storage > iron transporter (PIC)
Identifier: 25.4.2.4.2
Parent bin: Nutrient uptake > metal homeostasis > iron > iron storage
